Protein glycosylation in Mycobacterium florentinum

Class: Protein modification. Proteins placed by automatic annotation (unreviewed entries).

Other members. Genes: AWC05_08840 (A0A1X1UL43)
